Organism: Caballeronia choica. Proteins placed by automatic annotation (unreviewed entries).

Member: cysteine desulfurase (EC 2.8.1.7). Genes: iscS (AWB68_01486, A0A158GEA0), iscS (AWB68_03823, A0A158JHF3)
  (sulfur carrier)-H + L-cysteine = (sulfur carrier)-SH + L-alanine [RHEA:43892]

Pathway: iron-sulfur cluster biosynthesis (cofactor biosynthesis) in Caballeronia choica.
